Maturity onset diabetes of the young - Puma concolor (puma)
KEGG pathway pcoo04950
Organism: Puma concolor (puma) (Eukaryotes > Animals > Mammals > Carnivora)
Genes are placed on KEGG's reference pathway by orthology. The organism may not use every step.
Class: Human Diseases > Endocrine and metabolic disease

[Interactions and regulation (reference wiring, genes placed by orthology)]
  HHEX acts indirectly on PDX1.
  PDX1 induces expression of NR5A2.
  ONECUT1 induces expression of PDX1.
  ONECUT1 induces expression of HNF1B.
  FOXA2 induces expression of PDX1.
  PDX1 induces expression of NKX6-1 and HNF4A.
  HNF4A induces expression of PKLR and SLC2A2.
  PAX6 induces expression of PDX1 and IAPP.
  NEUROD1 induces expression of IAPP.

[Genes]
  HNF4A (112868798): hepatocyte nuclear factor 4-alpha isoform X1 [K07292]
  SLC2A2 (112849531): solute carrier family 2, facilitated glucose transporter member 2 [K07593]
  PDX1 (112861122): pancreas/duodenum homeobox protein 1 [K07594]
  HHEX (112854465): hematopoietically-expressed homeobox protein HHEX [K08024]
  ONECUT1 (112856198): hepatocyte nuclear factor 6 [K08026]
  NR5A2 (112857696): nuclear receptor subfamily 5 group A member 2 [K08027]
  NKX6-1 (112858763): homeobox protein Nkx-6.1 [K08030]
  PAX6 (112865606): LOW QUALITY PROTEIN: paired box protein Pax-6 [K08031]
  PAX4 (112866405): LOW QUALITY PROTEIN: paired box protein Pax-4 [K08032]
  NEUROD1 (112848420): neurogenic differentiation factor 1 [K08033]
  HNF1B (112852368): hepatocyte nuclear factor 1-beta isoform X1 [K08034]
  FOXA2 (112869208): hepatocyte nuclear factor 3-beta [K08035]
  HNF4G (112859451): hepatocyte nuclear factor 4-gamma [K08037]
  FOXA3 (112850739): hepatocyte nuclear factor 3-gamma [K08038]
  IAPP (112867716): islet amyloid polypeptide [K08039]
  PKLR (112851705): pyruvate kinase PKLR [K12406; EC 2.7.1.40]
  RFX6 (112862431): DNA-binding protein RFX6 [K19521]
